A KEGG organism pathway
Organism: Glycocaulis alkaliphilus (Prokaryotes > Bacteria > Alphaproteobacteria > Glycocaulis)
Derived from the reference map by orthology, which does not show that the pathway is active here.
Only part of this genome's gene assignments is listed here.

## Reaction sequence 1
1) 3-Phospho-D-glycerate => 3-Phosphonooxypyruvate. 3-Phospho-D-glycerate + NAD+ <=> 3-Phosphonooxypyruvate + NADH + H+ (R01513, EC 1.1.1.95). Catalysed by D-3-phosphoglycerate dehydrogenase / 2-oxoglutarate reductase: X907_2361.
2) 3-Phosphonooxypyruvate => O-Phospho-L-serine. O-Phospho-L-serine + 2-Oxoglutarate <=> 3-Phosphonooxypyruvate + L-Glutamate (R04173, EC 2.6.1.52). Catalysed by phosphoserine aminotransferase: X907_2667.
3) O-Phospho-L-serine => L-Serine. O-Phospho-L-serine + H2O <=> L-Serine + Orthophosphate (R00582, EC 3.1.3.3). Catalysed by phosphoserine phosphatase: X907_2583.

## Further reactions
Glycine => L-Serine. 5,10-Methylenetetrahydrofolate + Glycine + H2O <=> Tetrahydrofolate + L-Serine (R00945, EC 2.1.2.1). Catalysed by glycine hydroxymethyltransferase: X907_1668.
2-Phospho-D-glycerate <=> Phosphoenolpyruvate. 2-Phospho-D-glycerate <=> Phosphoenolpyruvate + H2O (R00658, EC 4.2.1.11). Catalysed by enolase 1/2/3: X907_1743.
Phosphoenolpyruvate => Oxaloacetate. Orthophosphate + Oxaloacetate <=> H2O + Phosphoenolpyruvate + CO2 (R00345, EC 4.1.1.31). Catalysed by phosphoenolpyruvate carboxylase: X907_2608.
Oxaloacetate => (S)-Malate. (S)-Malate + NAD+ <=> Oxaloacetate + NADH + H+ (R00342, EC 1.1.1.37). Catalysed by malate dehydrogenase: X907_0024.
Acetate <=> Acetyl phosphate. ATP + Acetate <=> ADP + Acetyl phosphate (R00315, EC 2.7.2.1). Catalysed by acetate kinase: X907_1612.
Acetate <=> Acetyl-CoA. ATP + Acetate + CoA <=> AMP + Diphosphate + Acetyl-CoA (R00235, EC 6.2.1.1). Catalysed by acetyl-CoA synthetase: X907_0019.
(2R)-3-Sulfolactate => 3-Sulfopyruvate. (2R)-3-Sulfolactate + NAD+ <=> 3-Sulfopyruvate + NADH + H+ (R07136, EC 1.1.1.37). Catalysed by malate dehydrogenase: X907_0024.
Glycerone phosphate <=> D-Fructose 1,6-bisphosphate. D-Fructose 1,6-bisphosphate <=> Glycerone phosphate + D-Glyceraldehyde 3-phosphate (R01068, EC 4.1.2.13). Catalysed by fructose-bisphosphate aldolase, class I: X907_2654.
D-Fructose 1,6-bisphosphate => D-Fructose 6-phosphate. D-Fructose 1,6-bisphosphate + H2O <=> D-Fructose 6-phosphate + Orthophosphate (R00762, EC 3.1.3.11). Catalysed by fructose-1,6-bisphosphatase II / sedoheptulose-1,7-bisphosphatase: X907_1817.
L-Serine => 5,10-Methylenetetrahydromethanopterin. L-Serine + 5,6,7,8-Tetrahydromethanopterin <=> 5,10-Methylenetetrahydromethanopterin + Glycine + H2O (R09099, EC 2.1.2.1). Catalysed by glycine hydroxymethyltransferase: X907_1668.
2-Phospho-D-glycerate <=> 3-Phospho-D-glycerate (R01518, EC 5.4.2.11). Catalysed by 2,3-bisphosphoglycerate-dependent phosphoglycerate mutase: X907_0497, X907_0538.

This pathway is Methane metabolism - Glycocaulis alkaliphilus.
KEGG pathway gak00680
Class: Metabolism > Energy metabolism

Methane is metabolized principally by methanotrophs and methanogens in the global carbon cycle. Methanotrophs consume methane as the only source of carbon, while methanogens produce methane as a metabolic byproduct. Methylotrophs, which are microorganisms that can obtain energy for growth by oxidizing one-carbon compounds, such as methanol and methane, are situated between methanotrophs and methanogens. Methanogens can obtain energy for growth by converting a limited number of substrates to methane under anaerobic conditions. Three types of methanogenic pathways are known: CO2 to methane, methanol to methane, and acetate to methane. Methanogens use 2-mercaptoethanesulfonate (CoM; coenzyme M) as the terminal methyl carrier in methanogenesis and have four enzymes for CoM biosynthesis. Coenzyme B-Coenzyme M heterodisulfide reductase (Hdr), requiring for the final reaction steps of methanogenic pathway, is divided into two types: cytoplasmic HdrABC in most methanogens and membrane-bound HdrED in Methanosarcina species. In methanotrophs and methyltrophs methane is oxidized to form formaldehyde, which is at the diverging point for further oxidation to CO2 for energy source and assimilation for biosynthesis. There are three pathways that convert formaldehyde to C2 or C3 compounds: serine pathway, ribulose monophosphate pathway, and xylulose monophosphate pathway. The first two pathways are found in prokaryotes and the third is found in yeast. As a special case of methylotrophs, various amines can be used as carbon sources in trimethylamine metabolism.

## Modules complete in this genome
Serine biosynthesis, glycerate-3P => serine (M00020)
